A KEGG organism pathway
Organism: Pseudomonas hygromyciniae (Prokaryotes > Bacteria > other Gammaproteobacteria > Pseudomonas)
Genes are placed on KEGG's reference pathway by orthology. The organism may not use every step.
Only part of this genome's gene assignments is listed here.

[Reactions]
  cis-beta-D-Glucosyl-2-hydroxycinnamate => cis-2-Hydroxycinnamate. cis-beta-D-Glucosyl-2-hydroxycinnamate + H2O <=> cis-2-Hydroxycinnamate + D-Glucose (R04998, EC 3.2.1.21). Catalysed by beta-glucosidase: bglX (JTY93_06330).

This pathway is Biosynthesis of various plant secondary metabolites - Pseudomonas hygromyciniae.
KEGG pathway phyg00999
Class: Metabolism > Biosynthesis of other secondary metabolites
